Pathway: Propanoate metabolism - Methanothermobacter thermautotrophicus
KEGG pathway mth00640
Organism: Methanothermobacter thermautotrophicus (Prokaryotes > Archaea > Methanobacteriota > Methanothermobacter)
Genes are placed on KEGG's reference pathway by orthology. The organism may not use every step.
Class: Metabolism > Carbohydrate metabolism

Reactions
  Propanoyl-CoA <=> Propionyladenylate. Propionyladenylate + CoA <=> AMP + Propanoyl-CoA (R00926, EC 6.2.1.1). Catalysed by acetyl-CoA synthetase: MTH_217, MTH_701.
  Propionyladenylate <=> Propanoate. ATP + Propanoate <=> Diphosphate + Propionyladenylate (R01354, EC 6.2.1.1). Catalysed by acetyl-CoA synthetase: MTH_217, MTH_701.
  Propanoyl-CoA => 2-Oxobutanoate. 2 Oxidized ferredoxin + 2-Oxobutanoate + CoA <=> 2 Reduced ferredoxin + Propanoyl-CoA + CO2 + 2 H+ (R01199, EC 1.2.7.1). Catalysed by pyruvate ferredoxin oxidoreductase alpha subunit: MTH_1739; pyruvate ferredoxin oxidoreductase beta subunit: MTH_1738; pyruvate ferredoxin oxidoreductase gamma subunit: MTH_1740.
  Enzyme N6-(dihydrolipoyl)lysine => Enzyme N6-(lipoyl)lysine. Enzyme N6-(dihydrolipoyl)lysine + NAD+ <=> Enzyme N6-(lipoyl)lysine + NADH + H+ (R07618, EC 1.8.1.4). Catalysed by dihydrolipoyl dehydrogenase: MTH_1648.
  Succinate <=> Succinyl-CoA. ATP + Succinate + CoA <=> ADP + Orthophosphate + Succinyl-CoA (R00405, EC 6.2.1.5). Catalysed by succinyl-CoA synthetase alpha subunit: MTH_563; succinyl-CoA synthetase beta subunit: MTH_1036.
